Oxidative phosphorylation in Rhodopila globiformis

Class: Energy metabolism. Proteins placed by automatic annotation (unreviewed entries).

Member: cytochrome-c oxidase (EC 7.1.1.9). Genes: CCS01_27565 (A0A2S6MY89), CCS01_10775 (A0A2S6NIN4), CCS01_07065 (A0A2S6NKL9)
  4 Fe(II)-[cytochrome c] + O2 + 8 H(+)(in) = 4 Fe(III)-[cytochrome c] + 2 H2O + 4 H(+)(out) [RHEA:11436]
Other members. Genes: CCS01_27580 (A0A2S6MY72)
